# Homologous recombination - Deinococcus soli (ex Cha et al. 2016)
KEGG pathway dch03440
Organism: Deinococcus soli (ex Cha et al. 2016) (Prokaryotes > Bacteria > Deinococcota > Deinococcus)
Derived from the reference map by orthology, which does not show that the pathway is active here.
Only part of this genome's gene assignments is listed here.
Class: Genetic Information Processing > Replication and repair

## Genes
  SY84_07480: polynucleotide phosphorylase/polyadenylase [K00962; EC 2.7.7.8]
  SY84_10980: crossover junction endodeoxyribonuclease RuvC [K01159; EC 3.1.21.10]
  SY84_11060: DNA helicase [K02314; EC 5.6.2.3]
  SY84_12780: DNA primase [K02316; EC 2.7.7.101]
  SY84_15105: DNA polymerase I [K02335; EC 2.7.7.7]
  SY84_07660: DNA polymerase III subunit alpha [K02337; EC 2.7.7.7]
  SY84_09035: DNA polymerase III subunit beta [K02338; EC 2.7.7.7]
  SY84_00780: DNA polymerase III subunit delta [K02340; EC 2.7.7.7]
  SY84_07615: DNA polymerase III [K02341; EC 2.7.7.7]
  SY84_03305: DNA polymerase III subunit epsilon [K02342; EC 2.7.7.7]
  SY84_11240: DNA polymerase III subunit gamma/tau [K02343; EC 2.7.7.7]
  SY84_09090: single-stranded DNA-binding protein [K03111]
  SY84_07720: ATP-dependent DNA helicase RuvB [K03551; EC 5.6.2.4]
  recX (SY84_15060): regulatory protein [K03565]
  SY84_13700: exodeoxyribonuclease V [K03581; EC 3.1.11.5]
  SY84_00765: ATP-dependent DNA helicase RecQ [K03654; EC 5.6.2.4]
  SY84_06375: hypothetical protein [K03654; EC 5.6.2.4]
  SY84_00195: ATP-dependent DNA helicase RecG [K03655; EC 5.6.2.4]
  SY84_01985: ATP-dependent DNA helicase RecG [K03655; EC 5.6.2.4]
  SY84_01165: ATPase AAA [K03657; EC 5.6.2.4]
  SY84_14320: DNA helicase UvrD [K03657; EC 5.6.2.4]
  SY84_08825: primosomal protein N' [K04066; EC 5.6.2.4]
